Organism: Triticum urartu
Source: WheataCyc enzyme list, placed on PMN pathways by enzyme name (computationally predicted pathway/genome database)

Reaction steps:
1. 5 H+ [in] + NADH [in] + a ubiquinone <=> 4 H+ [out] + NAD+ [in] + a ubiquinol (EC 7.1.1.2; location: inner membrane (sensu Gram-negative Bacteria))
   enzyme: NADH:ubiquinone oxidoreductase, encoded by TuG1812G0400001112.01, TuG1812G0400001157.01, TuG1812G0600001237.01, TuG1812G0700004809.01, TuG1812S0003220700.01, TuG1812U0000297000.01, TuG1812G0300002378.01, TuG1812G0200002175.01, TuG1812G0100001515.01, TuG1812G0300003893.01, TuG1812G0700001833.01
   enzyme: NADH:ubiquinone oxidoreductase (H+-transporting), encoded by TuG1812G0500002884.01, TuG1812G0100003680.01, TuG1812G0700002411.01, TuG1812G0500003134.01, TuG1812G0600000792.01, TuG1812G0700003074.01, TuG1812G0700003092.01, TuG1812G0700003226.01, TuG1812G0400001981.01, TuG1812G0600001274.01, TuG1812G0400002119.01, TuG1812G0700004237.01, TuG1812G0400002121.01, TuG1812G0400002212.01, TuG1812G0700004893.01, TuG1812G0300001140.01, TuG1812G0300001142.01, TuG1812G0700006042.01, TuG1812S0000211600.01, TuG1812S0000637600.01, TuG1812S0001489100.01, TuG1812S0001632500.01, TuG1812G0600002044.01, TuG1812G0600002182.01, TuG1812G0400003136.01, TuG1812G0600002183.01, TuG1812S0002969600.01, TuG1812G0200000730.01, TuG1812G0400003382.01, TuG1812U0000191000.01, TuG1812U0000236300.01, TuG1812G0300002226.01, TuG1812G0200001278.01, TuG1812G0500004301.01, TuG1812G0200001500.01, TuG1812G0200001532.01, TuG1812G0300005354.01, TuG1812G0300005355.01, TuG1812G0300005357.01, TuG1812G0300005359.01, TuG1812G0200002018.01, TuG1812G0200002070.01, TuG1812G0100000159.01, TuG1812G0600004167.01, TuG1812G0300005610.01, TuG1812G0300003334.01, TuG1812G0200002396.01, TuG1812G0500005098.01, TuG1812G0100001691.01, TuG1812G0100001857.01, TuG1812G0100002232.01, TuG1812G0700001042.01, TuG1812G0100002357.01, TuG1812G0700001109.01, TuG1812G0300004420.01, TuG1812G0400000682.01
2. 2 ubiquinol + dioxygen [in] => 2 ubiquinone + 2 H2O [in] (EC 1.10.3.11)
   enzyme: ubiquinol:oxygen oxidoreductase, encoded by TuG1812G0200004897.01, TuG1812G0200004902.01, TuG1812G0400001766.01, TuG1812S0001778400.01, TuG1812G0400003067.01, TuG1812G0500000663.01
3. a ubiquinone + succinate [in] => a ubiquinol + fumarate [in] (EC 1.3.5.1; location: inner membrane (sensu Gram-negative Bacteria))
   enzyme: succinate:quinone oxidoreductase, encoded by TuG1812U0000192900.01, TuG1812G0200002736.01

Genes (75): TuG1812G0400001112.01, TuG1812G0500002884.01, TuG1812G0400001157.01, TuG1812G0100003680.01, TuG1812G0700002411.01, TuG1812G0500003134.01, TuG1812G0600000792.01, TuG1812G0700003074.01, TuG1812G0700003092.01, TuG1812G0700003226.01, TuG1812G0400001981.01, TuG1812G0600001237.01, TuG1812G0600001274.01, TuG1812G0400002119.01, TuG1812G0700004237.01, TuG1812G0400002121.01, TuG1812G0400002212.01, TuG1812G0700004809.01, TuG1812G0700004893.01, TuG1812G0300001140.01, TuG1812G0300001142.01, TuG1812G0700006042.01, TuG1812S0000211600.01, TuG1812S0000637600.01, TuG1812S0001489100.01, TuG1812S0001632500.01, TuG1812G0600002044.01, TuG1812G0600002182.01, TuG1812G0400003136.01, TuG1812G0600002183.01, TuG1812S0002969600.01, TuG1812S0003220700.01, TuG1812G0200000730.01, TuG1812G0400003382.01, TuG1812U0000191000.01, TuG1812U0000236300.01, TuG1812U0000297000.01, TuG1812G0300002226.01, TuG1812G0300002378.01, TuG1812G0200001278.01, TuG1812G0500004301.01, TuG1812G0200001500.01, TuG1812G0200001532.01, TuG1812G0300005354.01, TuG1812G0300005355.01, TuG1812G0300005357.01, TuG1812G0300005359.01, TuG1812G0200002018.01, TuG1812G0200002070.01, TuG1812G0100000159.01, TuG1812G0600004167.01, TuG1812G0200002175.01, TuG1812G0300005610.01, TuG1812G0300003334.01, TuG1812G0200002396.01, TuG1812G0100001515.01, TuG1812G0500005098.01, TuG1812G0100001691.01, TuG1812G0300003893.01, TuG1812G0100001857.01, TuG1812G0100002232.01, TuG1812G0700001042.01, TuG1812G0100002357.01, TuG1812G0700001109.01, TuG1812G0300004420.01, TuG1812G0700001833.01, TuG1812G0400000682.01, TuG1812G0200004897.01, TuG1812G0200004902.01, TuG1812G0400001766.01, TuG1812S0001778400.01, TuG1812G0400003067.01, TuG1812G0500000663.01, TuG1812U0000192900.01, TuG1812G0200002736.01

This is the pathway aerobic respiration III (alternative oxidase pathway)

Identifier: PWY-4302
Synonyms: aerobic respiration -- electron donor III; alternative oxidase pathway
Pathway class: Aerobic Respiration; Electron Transfer Chains
Evidence in the reference record: computational

Summary (from the reference record of this pathway):
The alternative terminal oxidase pathway is found in the mitochondrial respiratory chain of plants (also known as the electron transport chain, or ETC), as well as some fungi and protists [PMID 9349280, 9426242, 12228600, 10981696, 11405094], but is absent from animal mitochondria. Unlike the cytochrome respiratory pathway (see aerobic respiration I (cytochrome c)), the alternative pathway is not coupled to synthesis of ATP and is not inhibited by cyanide. It is however inhibited by substituted hydroxamic acids such as salicylhydroxamic acid (SHAM) and n-propyl-gallate. Alternative oxidase (AOX) activity was first described as oxygen consumption in the presence of cyanide from the study of lily pollen and was later found in high levels in the thermogenic inflorescences of the unusual group of plants belonging to the family Araceae. In this family AOX allows rapid, uncoupled respiration, leading to a characteristic heating of the inflorescence. This process, also known as thermogenesis, uses the heat produced during flowering to volatize a compound that attracts pollinating insects. In other, more typical plant species, AOX activity has been proposed to be involved in response to oxidative stress. There, AOX would be used to minimize the formation of reactive oxygen species by preventing the overreduction of the ETC. The pathway has drawn special interest as a target for anti-parasite therapeutics since it was shown to play a key role in the respiration of the trypanosome, better known as the causative agent of African sleeping sickness [PMID 7581322]. The alternative pathway branches from the cytochrome pathway in the inner mitochondrial membrane at the ubiquinone pool and passes electrons to a single terminal oxidase, the alternative oxidase. This protein reduces molecular oxygen to water in a single four-electron transfer step. The electron transport through the alternative oxidase from ubiquinone to water does not contribute to the transmembrane potential and wastes two of the three coupling sites that are part of the cytochrome pathway. Some energy production is nevertheless achieved through the phosphorylating potential of NADH dehydrogenase (complex I) [PMID 15012279]. Note: The existence of this pathway in poplar has been computationally predicted. A preliminary review by a curator, based on various criteria, indicates that the pathway might be relevant in poplar. Nevertheless, the existence of this pathway in poplar has not been experimentally verified. For more information on the pathway please refer to the corresponding PlantCyc pathway linked to this page.
